Type III secretion system in Microvenator marinus V1718

Genome GCF_007993755.1 (Myxococcota); 8 of 37 orthologous groups present.

- MltE, Lytic murein transglycosylase or regulatory protein (may contain LysM/invasin domain), includes type III secretion system proteins IagB/IpgF/YsaH (COG0741): FRD01_RS01285 (WP_249755911.1, 227 aa), FRD01_RS02065 (WP_146957180.1, 672 aa), FRD01_RS03640 (WP_146957729.1, 446 aa), FRD01_RS04060 (WP_146957869.1, 590 aa), FRD01_RS06170 (WP_146958518.1, 724 aa), FRD01_RS06980 (WP_146958673.1, 903 aa), FRD01_RS17710 (WP_146962002.1, 712 aa), FRD01_RS23730 (WP_146963661.1, 1027 aa)
- SctJ, Type III secretion system inner ring protein YscJ/PrgK/MxiJ/HrcJ, SctJ family (COG4669): FRD01_RS07545 (WP_146958781.1, 247 aa)
- SctL, Flagellar biosynthesis/Type III secretion system stator protein FliH/YscL/OrgB/HrpE, SctL family (COG1317): FRD01_RS07535 (WP_146958779.1, 213 aa), FRD01_RS15675 (WP_146961262.1, 224 aa)
- SctN, Flagellar biosynthesis/Type III secretion system ATPase FliI/YscN/InvC/EscN, SctN family (COG1157): FRD01_RS07530 (WP_249756097.1, 438 aa), FRD01_RS15680 (WP_146961264.1, 458 aa)
- SctQ, Flagellar biosynthesis/Type III secretion system protein FliN/YscQ/SpaO/HrcQ, SctQ family (COG1886): FRD01_RS15545 (WP_146961217.1, 111 aa), FRD01_RS17410 (WP_146961893.1, 364 aa)
- SctR, Type III secretion system protein YscR/SpaP/EscR/HrcR, SctR family (COG4790): FRD01_RS09370 (WP_146959130.1, 393 aa)
- SctV, Type III secretion system gate protein YscV/InvA/EscV/HrcV, SctV family (COG4789): FRD01_RS04560 (WP_146958042.1, 695 aa)
- YopM, Type III secretion system effector YopM, contains leucine-rich repeats (COG4886): FRD01_RS14680 (WP_146960899.1, 467 aa), FRD01_RS18675 (WP_146962449.1, 416 aa), FRD01_RS24435 (WP_249755693.1, 933 aa)
Not found in this genome: FlgN (COG3418), LcrH (COG6021), LcrQ (COG6030), SctA (COG6009), SctB (COG6010), SctD (COG6011), SctE (COG5613), SctF (COG6012), SctG (COG3126), SctI (COG6013), SctK (COG6014), SctO (COG6015), SctP (COG6016), SctS (COG4794), SctT (COG4791), SctU (COG4792), SctW (COG6017), SycN (COG6023), TyeA (COG6024), YlqH (COG2257), YopE (COG6025), YopH (COG5599), YopP (COG6026), YopR (COG6028), YopT (COG6029), YscB (COG6020), YscE (COG6019), YscG (COG6018), YscX (COG6022)
